Organism: Punica granatum
Source: MapMan bin assignment (PLAZA 5.0)

Genes assigned to this bin (1):
- PGR031G3300

MapMan bin: Coenzyme metabolism > tetrapyrrol biosynthesis > uroporphyrinogen III formation > uroporphyrinogen III synthase
Identifier: 7.12.2.3
Parent bin: Coenzyme metabolism > tetrapyrrol biosynthesis > uroporphyrinogen III formation
